FMN biosynthesis in Nocardioides caeni

Class: Cofactor biosynthesis. Proteins placed by automatic annotation (unreviewed entries).

Sub-pathway: FMN from riboflavin (ATP route)
Step 1 of 1: riboflavin kinase (EC 2.7.1.26); FAD synthase (EC 2.7.7.2). Genes: E9934_02265 (A0A4S8NTI2)
  riboflavin + ATP = FMN + ADP + H(+) [RHEA:14357]
  FMN + ATP + H(+) = FAD + diphosphate [RHEA:17237]
